Inositol phosphate metabolism - Lactobacillus gasseri ATCC 33323
KEGG pathway lga00562
Organism: Lactobacillus gasseri ATCC 33323 (Prokaryotes > Bacteria > Bacilli > Lactobacillus)
The steps and any description are KEGG's general ones. This genome's genes are matched to them by orthology.
Class: Metabolism > Carbohydrate metabolism

Reactions:
Glycerone phosphate => D-Glyceraldehyde 3-phosphate. D-Glyceraldehyde 3-phosphate <=> Glycerone phosphate (R01015, EC 5.3.1.1). Catalysed by triosephosphate isomerase (TIM): LGAS_1306.
scyllo-Inositol <=> 2,4,6/3,5-Pentahydroxycyclohexanone. scyllo-Inositol + NADP+ <=> 2,4,6/3,5-Pentahydroxycyclohexanone + NADPH + H+ (R09954, EC 1.1.1.-). Catalysed by scyllo-inositol 2-dehydrogenase (NADP+): LGAS_0163.
